Nitrate reduction (assimilation) in Thermohalobaculum xanthum

Class: Nitrogen metabolism. Proteins placed by automatic annotation (unreviewed entries).

Other members. Genes: H0I76_03345 (A0A8J7M4T4)
